A KEGG organism pathway
Organism: Mucilaginibacter sp. cycad4 (Prokaryotes > Bacteria > Bacteroidota > Mucilaginibacter)
Genes are placed on KEGG's reference pathway by orthology. The organism may not use every step.

Reaction sequence 1 (genes listed for only part of it)
1. CO2 + D-Ribulose 1,5-bisphosphate => 3-Phospho-D-glycerate. Reaction R00024. No gene is listed for this step.
2. 3-Phospho-D-glycerate => 3-Phospho-D-glyceroyl phosphate. ATP + 3-Phospho-D-glycerate <=> ADP + 3-Phospho-D-glyceroyl phosphate (R01512, EC 2.7.2.3). Catalysed by phosphoglycerate kinase: SNE26_18935.
3. 3-Phospho-D-glyceroyl phosphate => D-Glyceraldehyde 3-phosphate. D-Glyceraldehyde 3-phosphate + Orthophosphate + NAD+ <=> 3-Phospho-D-glyceroyl phosphate + NADH + H+ (R01061, EC 1.2.1.12). Catalysed by glyceraldehyde 3-phosphate dehydrogenase (phosphorylating): gap (SNE26_02145), SNE26_06740, gap (SNE26_18945), gap (SNE26_24445).
4. D-Glyceraldehyde 3-phosphate <=> Glycerone phosphate (R01015, EC 5.3.1.1). Catalysed by triosephosphate isomerase (TIM): tpiA (SNE26_12205).
5. D-Glyceraldehyde 3-phosphate + Glycerone phosphate => D-Fructose 1,6-bisphosphate. D-Fructose 1,6-bisphosphate <=> Glycerone phosphate + D-Glyceraldehyde 3-phosphate (R01068, EC 4.1.2.13). Catalysed by fructose-bisphosphate aldolase, class I: SNE26_12720; fructose-bisphosphate aldolase, class II: fbaA (SNE26_05765).
6. D-Fructose 1,6-bisphosphate => D-Fructose 6-phosphate. D-Fructose 1,6-bisphosphate + H2O <=> D-Fructose 6-phosphate + Orthophosphate (R00762, EC 3.1.3.11). Catalysed by fructose-1,6-bisphosphatase I: fbp (SNE26_01395), fbp (SNE26_05375), fbp (SNE26_15485).
7. D-Fructose 6-phosphate + D-Glyceraldehyde 3-phosphate <=> D-Erythrose 4-phosphate + D-Xylulose 5-phosphate (R01067, EC 2.2.1.1). Catalysed by transketolase: SNE26_00695, SNE26_00700, SNE26_05445, SNE26_05450, tkt (SNE26_24795).
8. D-Erythrose 4-phosphate + Glycerone phosphate => Sedoheptulose 1,7-bisphosphate. Sedoheptulose 1,7-bisphosphate <=> Glycerone phosphate + D-Erythrose 4-phosphate (R01829, EC 4.1.2.13). Catalysed by fructose-bisphosphate aldolase, class I: SNE26_12720; fructose-bisphosphate aldolase, class II: fbaA.
9. From the product of step 7: D-Erythrose 4-phosphate + D-Fructose 6-phosphate => Sedoheptulose 7-phosphate + D-Glyceraldehyde 3-phosphate. Sedoheptulose 7-phosphate + D-Glyceraldehyde 3-phosphate <=> D-Erythrose 4-phosphate + D-Fructose 6-phosphate (R08575, EC 2.2.1.2). Catalysed by transaldolase: fsa (SNE26_18055), tal (SNE26_24785).
10. From the product of step 8: Sedoheptulose 1,7-bisphosphate => Sedoheptulose 7-phosphate. Reaction R01845. No gene is listed for this step.
11. Sedoheptulose 7-phosphate + D-Glyceraldehyde 3-phosphate <=> D-Ribose 5-phosphate + D-Xylulose 5-phosphate (R01641, EC 2.2.1.1). Catalysed by transketolase: SNE26_00695, SNE26_00700, SNE26_05445, SNE26_05450, tkt.
12. D-Ribose 5-phosphate <=> D-Ribulose 5-phosphate (R01056, EC 5.3.1.6). Catalysed by ribose 5-phosphate isomerase A: rpiA (SNE26_06460), rpiA (SNE26_24790); ribose 5-phosphate isomerase B: rpiB (SNE26_20895).
13. From the product of step 11: D-Xylulose 5-phosphate => D-Ribulose 5-phosphate. D-Ribulose 5-phosphate <=> D-Xylulose 5-phosphate (R01529, EC 5.1.3.1). Catalysed by ribulose-phosphate 3-epimerase: rpe (SNE26_06225).
14. D-Ribulose 5-phosphate => D-Ribulose 1,5-bisphosphate. Reaction R01523. No gene is listed for this step.

Reaction sequence 2 (genes listed for only part of it)
1. Phosphoenolpyruvate => Oxaloacetate. Orthophosphate + Oxaloacetate <=> H2O + Phosphoenolpyruvate + CO2 (R00345, EC 4.1.1.31). Catalysed by phosphoenolpyruvate carboxylase: SNE26_05650.
2. Oxaloacetate => (S)-Malate. Reaction R00343. No gene is listed for this step.
3. (S)-Malate <=> Pyruvate + CO2. (S)-Malate + NADP+ <=> Pyruvate + CO2 + NADPH + H+ (R00216, EC 1.1.1.40). Catalysed by malate dehydrogenase (oxaloacetate-decarboxylating)(NADP+): SNE26_27460.
4. Pyruvate => Phosphoenolpyruvate. Reaction R00206. No gene is listed for this step.

Name of this pathway: Carbon fixation in photosynthetic organisms - Mucilaginibacter sp. cycad4
KEGG pathway muy00710
Class: Metabolism > Energy metabolism
